A KEGG organism pathway
Organism: Ylistrum balloti (Ballot's saucer scallop) (Eukaryotes > Animals > other Protostomes > Mollusks)
Genes are placed on KEGG's reference pathway by orthology. The organism may not use every step.
Only part of this genome's gene assignments is listed here.

## Interactions and regulation (reference wiring, genes placed by orthology)
* Key: -> activation, -| inhibition, => induced expression, =| repressed expression, --- binding, -+- dissociation, ..> indirect effect, -/- lost interaction, ... state change.
* 132555105 [EEA1] --- 132546952 [PIK3C3]
* the complex of 132543351 [DYNC1H] group (132543351 [DYNC1H], 132562821 [DYNC2H], 132556742 [DYNC1I], 132559675 [DYNC1LI]) + 132558585 [RAB7A] --- the complex of 132545448 [TUBA] group (132545448 [TUBA], 132545451 [TUBA], 132545464 [TUBA], 132551487 [TUBA], 132562844 [TUBA], 132563055 [TUBA], 132563376 [TUBA], 132563377 [TUBA], 132564419 [TUBA]) + 132545118 [TUBB] group (132545118 [TUBB], 132552055 [TUBB], 132552058 [TUBB], 132552059 [TUBB], 132552060 [TUBB], 132552061 [TUBB], 132552062 [TUBB], 132552063 [TUBB], 132552064 [TUBB], 132552065 [TUBB], 132552067 [TUBB], 132552068 [TUBB], 132552071 [TUBB], 132552072 [TUBB], 132552073 [TUBB], 132552078 [TUBB], 132557375 [TUBB], 132559024 [TUBB], 132561401 [TUBB], 132561896 [TUBB])
* 132545448 [TUBA] group --- 132545118 [TUBB] group

## Genes
* 132546952: phosphatidylinositol 3-kinase [K00914; EC 2.7.1.137]
* 132546764: alkaline phosphatase-like [K01077; EC 3.1.3.1]
* 132551297: alkaline phosphatase-like [K01077; EC 3.1.3.1]
* 132559051: cathepsin B-like [K01363; EC 3.4.22.1]
* 132554463: procathepsin L-like [K01365; EC 3.4.22.15]
* 132561272: cathepsin S [K01368; EC 3.4.22.27]
* 132554768: cathepsin D [K01379; EC 3.4.23.5]
* 132549843: dynamin 1/3 [K01528; EC 3.6.5.5]
* 132558166: V-type H+-transporting ATPase subunit H [K02144]
* 132553743: V-type H+-transporting ATPase subunit A [K02145; EC 7.1.2.2]
* 132564442: V-type H+-transporting ATPase subunit d [K02146]
* 132555165: V-type H+-transporting ATPase subunit B [K02147]
* 132548358: V-type H+-transporting ATPase subunit C [K02148]
* 132548610: V-type H+-transporting ATPase subunit D [K02149]
* 132559075: V-type H+-transporting ATPase subunit E [K02150]
* 132550900: V-type H+-transporting ATPase subunit F [K02151]
* 132549778: V-type H+-transporting ATPase subunit G [K02152]
* 132546138: V-type H+-transporting ATPase 16kDa proteolipid subunit [K02155]
* 132544747: V-type H+-transporting ATPase 21kDa proteolipid subunit [K03661]
* 132560302: V-type H+-transporting ATPase S1 subunit [K03662]
* 132559759: ras-related C3 botulinum toxin substrate 1-like [K04392]
* 132556227: dynactin subunit 1-like isoform X1 [K04648]
* 132543444: actin-3, muscle-specific-like [K05692]
* 132543445: actin-3, muscle-specific-like [K05692]
* 132543462: actin, plasmodial isoform-like [K05692]
* 132543463: actin, plasmodial isoform-like [K05692]
* 132543465: actin-5-like [K05692]
* 132543466: actin, clone 302-like [K05692]
* 132545531: actin, clone 302-like [K05692]
* 132545567: actin, cytoplasmic 1-like [K05692]
* 132545625: actin-2-like [K05692]
* 132545630: actin-2-like [K05692]
* 132547687: uncharacterized protein LOC132547687 [K05692]
* 132551249: actin, cytoplasmic 1-like [K05692]
* 132552622: actin, cytoplasmic [K05692]
* 132554416: actin, adductor muscle [K05692]
* 132554981: uncharacterized protein LOC132554981 [K05692]
* 132555004: actin, clone 302-like [K05692]
* 132555039: actin-like [K05692]
* 132559253: actin, non-muscle 6.2-like [K05692]
* 132565587: actin, cytoplasmic-like [K05692]
* 132550660: integrin beta 1 [K05719]
* 132565337: tyrosine-protein kinase SYK-like [K05855; EC 2.7.10.2]
* 132544780: CD36 antigen [K06259]
* 132554484: CD63 antigen [K06497]
* 132550764: lysosomal-associated membrane protein 1/2 [K06528]
* 132547820: perlucin-like [K06563]
* 132548189: perlucin-like protein [K06563]
* 132565241: C-type lectin domain family 4 member M-like [K06563]
* 132545448: tubulin alpha-1A chain-like [K07374]
* 132545451: tubulin alpha-1A chain-like [K07374]
* 132545464: tubulin alpha-1A chain-like [K07374]
* 132551487: tubulin alpha-1 chain [K07374]
* 132562844: tubulin alpha chain-like [K07374]
* 132563055: tubulin alpha-1 chain-like [K07374]
* 132563376: tubulin alpha-1 chain-like [K07374]
* 132563377: tubulin alpha-1A chain [K07374]
* 132564419: tubulin alpha chain, testis-specific [K07374]
* 132545118: tubulin beta chain-like [K07375]
* 132552055: tubulin beta chain-like [K07375]
* 132552058: tubulin beta-4B chain-like [K07375]
* 132552059: tubulin beta chain [K07375]
* 132552060: tubulin beta-4B chain-like [K07375]
* 132552061: tubulin beta chain [K07375]
* 132552062: tubulin beta chain-like [K07375]
* 132552063: tubulin beta-4B chain-like [K07375]
* 132552064: tubulin beta chain-like [K07375]
* 132552065: tubulin beta chain-like [K07375]
* 132552067: tubulin beta chain-like [K07375]
* 132552068: tubulin beta chain-like [K07375]
* 132552071: tubulin beta chain-like [K07375]
* 132552072: tubulin beta-4B chain [K07375]
* 132552073: tubulin beta chain-like [K07375]
* 132552078: tubulin beta-4B chain-like [K07375]
* 132557375: tubulin beta-4B chain-like [K07375]
* 132559024: tubulin beta-4B chain-like [K07375]
* 132561401: tubulin beta chain-like [K07375]
* 132561896: tubulin beta-2 chain-like [K07375]
* 132555814: Ras-related protein Rab-27A [K07885]
* 132558585: Ras-related protein Rab-7A [K07897; EC 3.6.5.2]
* 132558204: cytochrome b-245, alpha polypeptide [K08009]
* 132546298: neutrophil cytosolic factor 2 [K08010]
* 132560397: calreticulin [K08057]
* 132553489: phosphoinositide 3-kinase regulatory subunit 4-like isoform X1 [K08333; EC 2.7.11.1]
* 132552355: beclin [K08334]
* 132554520: ubiquitin-like protein ATG12 [K08336]
* 132552589: ubiquitin-like modifier-activating enzyme ATG7 [K08337]
* 132549327: autophagy-related protein 5 [K08339]
* 132544477: cysteine protease ATG4 [K08342; EC 3.4.22.-]
* 132545831: ubiquitin-like-conjugating enzyme ATG3 [K08343]
* 132552269: syntaxin 7 [K08488]
* 132552785: syntaxin 18 [K08492]
* 132546367: vesicle transport protein SEC22 [K08517]
* 132544699: protein transport protein SEC61 subunit beta [K09481]
* 132552789: toll-like receptor 2 type-2 [K10159]
* 132556647: toll-like receptor 4 [K10160]
* 132543351: cytoplasmic dynein 1 heavy chain 1-like [K10413]
* 132562821: cytoplasmic dynein 2 heavy chain 1-like [K10414]
* 132556742: cytoplasmic dynein 1 intermediate chain 2-like isoform X1 [K10415]
* 132559675: cytoplasmic dynein 1 light intermediate chain 2-like isoform X1 [K10416]
* 132562341: cytoplasmic dynein 2 light intermediate chain 1-like [K10417]
* 132545360: dynein light chain 2, cytoplasmic-like [K10418]
* 132545366: dynein light chain 2, cytoplasmic [K10418]
* 132545368: dynein light chain 1, cytoplasmic-like [K10418]
* 132545369: dynein light chain 2, cytoplasmic [K10418]
* 132545371: dynein light chain LC6, flagellar outer arm [K10418]
* 132545373: dynein light chain 2, cytoplasmic-like [K10418]
* 132553920: dynein light chain roadblock-type 2-like isoform X1 [K10419]
* 132554194: dynein light chain roadblock-type 2-like [K10419]
* 132551502: dynein light chain Tctex-type 1 [K10420]
* 132565393: dynactin subunit 2-A-like [K10424]
* 132543283: dynactin subunit 3-like [K10425]
* 132560743: dynactin subunit 4-like [K10426]
* 132559818: dynactin subunit 5-like [K10427]
* 132550080: dynactin subunit 6-like [K10428]
* 132548459: microtubule-associated proteins 1A\/1B light chain 3A-like [K10435]
* 132551885: microtubule-associated proteins 1A\/1B light chain 3C-like [K10435]
* 132549251: protein transport protein SEC61 subunit alpha [K10956]
* 132551857: aminopeptidase N-like [K11140; EC 3.4.11.2]
* 132553172: aminopeptidase Ey-like [K11140; EC 3.4.11.2]
* 132554885: aminopeptidase N-like [K11140; EC 3.4.11.2]
* 132556128: hepatocyte growth factor-regulated tyrosine kinase substrate [K12182]
* 132555105: early endosome antigen 1 [K12478]
* 132545014: nitric-oxide synthase, brain [K13240; EC 1.14.13.39]
* 132553551: vesicle-associated membrane protein 2 [K13504]
* 132552456: syntaxin 12/13 [K13813]
* 132548120: scavenger receptor class B, member 1 [K13885]
* 132549576: alpha-centractin [K16575]
* 132550653: actin-like [K16575]
* 132550503: actin-related protein 10-like [K16576]
* 132550556: autophagy-related protein 16-1 [K17890]
* 132550784: run domain Beclin-1 interacting and cysteine-rich containing protein [K19330]
* 132547547: Rab5 GDP/GTP exchange factor [K20131]
* 132544246: oxysterol-binding protein-related protein 1/2 [K20174]
* 132546180: vacuolar protein sorting-associated protein 11 [K20179]
* 132556880: vacuolar protein sorting-associated protein 16 [K20180]
* 132546575: vacuolar protein sorting-associated protein 18 [K20181]
* 132545469: vacuolar protein sorting-associated protein 33A [K20182]
* 132556680: Vam6/Vps39-like protein vacuolar protein sorting-associated protein 39 [K20183]
* 132560348: vacuolar protein sorting-associated protein 41 [K20184]
* 132543460: vacuolar fusion protein MON1 [K20195]
* 132544431: UV radiation resistance-associated gene protein [K21249]
* 132547667: NADPH oxidase 2 [K21421; EC 1.-.-.-]
* 132554975: bactericidal permeability-increasing protein [K25374]
* 132562836: vacuolar fusion protein CCZ1, animal type [K27045]
* 132550081: GTPase-activating protein and VPS9 domain-containing protein 1 [K27566]

Name of this pathway: Phagosome - Ylistrum balloti (Ballot's saucer scallop)
KEGG pathway yba04145
Class: Cellular Processes > Transport and catabolism

Phagocytosis is the process of taking in relatively large particles by a cell, and is a central mechanism in the tissue remodeling, inflammation, and defense against infectious agents. A phagosome is formed when the specific receptors on the phagocyte surface recognize ligands on the particle surface. After formation, nascent phagosomes progressively acquire digestive characteristics. This maturation of phagosomes involves regulated interaction with the other membrane organelles, including recycling endosomes, late endosomes and lysosomes. The fusion of phagosomes and lysosomes releases toxic products that kill most bacteria and degrade them into fragments. However, some bacteria have strategies to escape the bactericidal mechanisms associated with phagocytosis and survive within host phagocytes.
